One subsystem of EMBL GEMs Nocardia miyunensis NBRC 108239, a genome-scale metabolic model of Nocardia miyunensis NBRC 108239: 8 reactions and 14 genes.
The model file names no subsystems; reactions are grouped by the subsystem or pathway that their identifiers have in BiGG, VMH, KEGG or MetaCyc, so a group may be only a fragment of its pathway.

1. Alanyl aminopeptidase (cys-gly), EC 3.4.13.18
   Cys-Gly + H2O → L-Cysteine + Glycine  (cytosol)
   Genes: WP_067675265.1 or WP_067682456.1

2. Cysteine synthase  Thiosulfate, EC 2.5.1.47, 2.5.1.49, 4.2.99.8
   O-Acetyl-L-serine + Reduced thioredoxin + Thiosulfate ⇌ Acetate + L-Cysteine + H+ + Sulfite + Oxidized thioredoxin  (cytosol)

3. Sulfate adenyltransferase, EC 2.7.7.4
   ATP + GTP + H2O + Sulfate → Adenosine 5'-phosphosulfate + GDP + Phosphate + Diphosphate  (cytosol)
   Genes: WP_067673430.1 or (WP_067675222.1 and WP_067675225.1)

4. Adenylyl-sulfate kinase, EC 2.7.1.25
   Adenosine 5'-phosphosulfate + ATP → ADP + H+ + 3'-Phosphoadenylyl sulfate  (cytosol)
   Genes: WP_067675222.1 and WP_067675225.1

5. Phosphoadenylyl-sulfate reductase (thioredoxin), EC 1.8.4.8
   3'-Phosphoadenylyl sulfate + Reduced thioredoxin → 2 H+ + Adenosine 3',5'-bisphosphate + Sulfite + Oxidized thioredoxin  (cytosol)
   Genes: WP_067663364.1 or WP_067665346.1 or WP_067668895.1

6. 3',5'-bisphosphate nucleotidase, EC 3.1.3.7
   H2O + Adenosine 3',5'-bisphosphate → AMP + Phosphate  (cytosol)
   Genes: WP_067680491.1

7. Serine O-acetyltransferase, EC 2.3.1.30
   Acetyl-CoA + L-Serine ⇌ O-Acetyl-L-serine + Coenzyme A  (cytosol)
   Genes: WP_067683196.1

8. Cysteine synthase, EC 2.5.1.65
   O-Acetyl-L-serine + Hydrogen sulfide → Acetate + L-Cysteine + H+  (cytosol)
   Genes: WP_067664345.1 or WP_067670370.1 or WP_067670759.1 or WP_067676863.1

Genes: WP_067675222.1, WP_067675225.1, WP_067675265.1, WP_067682456.1, WP_067680491.1, WP_067664345.1, WP_067670370.1, WP_067670759.1, WP_067676863.1, WP_067663364.1, WP_067665346.1, WP_067668895.1, WP_067673430.1, WP_067683196.1

Subsystem: Cysteine Metabolism